superpathway of gibberellin GA12 biosynthesis

Organism: Oryza barthii
Source: ObarthiiCyc enzyme list, placed on PMN pathways by enzyme name (computationally predicted pathway/genome database)

Identifier: PWY-5053
Pathway class: Gibberellin and Gibberellin Precursor Biosynthesis
Sub-pathways: GA12 biosynthesis; ent-kaurene biosynthesis I
Linked pathways: geranylgeranyl diphosphate -> geranylgeranyl diphosphate biosynthesis
Evidence in the reference record: computational

Summary (from the reference record of this pathway):
Note: The existence of this superpathway in poplar has been computationally predicted. A preliminary review by a curator indicates that the pathway might be relevant in poplar. Most importantly, GA12, which is derived from ent-kaurene, and many of its downstream products have been detected in Populus species [PMID 10888850, 11941469, 11867101, 19228336] and the steps of GA12 biosynthesis appear to be conserved among higher plants [PMID 16236158]. In addition, there is evidence for the transcription of a putative ent-copalyl diphosphate synthase in Populus tremula [PMID 16236158]. Nevertheless, the existence of this pathway in poplar has not been experimentally verified. For more information on the pathway please refer to the corresponding PlantCyc pathway linked to this page and please refer to the component subpathways linked to this pathway.

Steps:
[ent-kaurene biosynthesis I]
1. geranylgeranyl diphosphate => (-)-ent-copalyl diphosphate (EC 5.5.1.13; 5.5.1.13-RXN)
   enzyme: ent-copalyl diphosphate synthase, encoded by OBART09G05090, OBART02G12250, OBART02G21280
2. (-)-ent-copalyl diphosphate => diphosphate + ent-kaurene (EC 4.2.3.19; 4.2.3.19-RXN)
   enzyme: ent-kaurene synthase, encoded by OBART04G25420
[GA12 biosynthesis]
3. H+ + ent-kaurene + dioxygen + NADPH => H2O + NADP+ + ent-kaurenol (EC 1.14.13.78; 1.14.13.78-RXN)
   enzyme: ent-kaur-16-ene oxidase, encoded by OBART06G18930, OBART06G18950, OBART06G18970, OBART06G18990, OBART06G19000
4. ent-kaurenol + NADPH + H+ + dioxygen => ent-kaurenal + NADP+ + 2 H2O (EC 1.14.13.78; RXN-5242)
   enzyme: ent-kaurenol 19-dehydrogenase, encoded by OBART06G18930, OBART06G18950, OBART06G18970, OBART06G18990, OBART06G19000
5. ent-kaurenal + NADPH + dioxygen => ent-kaur-16-en-19-oate + NADP+ + H2O (EC 1.14.13.78; RXN-7580)
   enzyme: ent-kaurenal 19-hydroxylase, encoded by OBART06G18930, OBART06G18950, OBART06G18970, OBART06G18990, OBART06G19000
6. H+ + ent-kaur-16-en-19-oate + dioxygen + NADPH => ent-7α-hydroxykaur-16-en-19-oate + H2O + NADP+ (EC 1.14.13.79; 1.14.13.79-RXN)
   enzyme: ent-kaurenoate monooxygenase, encoded by OBART06G00620, OBART10G08170
7. ent-7α-hydroxykaur-16-en-19-oate + NADPH + H+ + dioxygen => gibberellin A12-aldehyde + NADP+ + 2 H2O (EC 1.14.13.79; RXN1F-160)
   no enzyme is linked to this step in the database
8. gibberellin A12-aldehyde + NADPH + dioxygen => gibberellin A12 + NADP+ + H2O (EC 1.14.13.79; RXN1F-161)
   enzyme: GA12-aldehyde monooxygenase, encoded by OBART06G00620, OBART10G08170

Genes (11): OBART09G05090, OBART02G12250, OBART02G21280, OBART04G25420, OBART06G18930, OBART06G18950, OBART06G18970, OBART06G18990, OBART06G19000, OBART06G00620, OBART10G08170
